Organism: Streptococcus pneumoniae R6. Proteins placed by automatic annotation (unreviewed entries).

Other members. Genes: cpsO (spr0323, Q8DR63)

Pathway: dTDP-L-rhamnose biosynthesis (carbohydrate biosynthesis) in Streptococcus pneumoniae R6.
